Peptidoglycan biosynthesis - Thermus oshimai
KEGG pathway tos00550
Organism: Thermus oshimai (Prokaryotes > Bacteria > Deinococcota > Thermus)
Genes are placed on KEGG's reference pathway by orthology. The organism may not use every step.
Class: Metabolism > Glycan biosynthesis and metabolism

## Reactions
* UDP-N-acetyl-alpha-D-glucosamine => UDP-N-acetyl-3-(1-carboxyvinyl)-D-glucosamine. Phosphoenolpyruvate + UDP-N-acetyl-alpha-D-glucosamine <=> UDP-N-acetyl-3-(1-carboxyvinyl)-D-glucosamine + Orthophosphate (R00660, EC 2.5.1.7). Catalysed by UDP-N-acetylglucosamine 1-carboxyvinyltransferase: Theos_0225.
* UDP-N-acetyl-3-(1-carboxyvinyl)-D-glucosamine => UDP-N-acetylmuramate. UDP-N-acetylmuramate + NAD+ <=> UDP-N-acetyl-3-(1-carboxyvinyl)-D-glucosamine + NADH + H+ (R03191, EC 1.3.1.98). Catalysed by UDP-N-acetylmuramate dehydrogenase: Theos_1129.
* UDP-N-acetylmuramate => UDP-N-acetylmuramoyl-L-alanine. ATP + UDP-N-acetylmuramate + L-Alanine <=> ADP + Orthophosphate + UDP-N-acetylmuramoyl-L-alanine (R03193, EC 6.3.2.8). Catalysed by UDP-N-acetylmuramate--alanine ligase: Theos_1128.
* UDP-N-acetylmuramoyl-L-alanine => UDP-N-acetylmuramoyl-L-alanyl-D-glutamate. ATP + UDP-N-acetylmuramoyl-L-alanine + D-Glutamate <=> ADP + Orthophosphate + UDP-N-acetylmuramoyl-L-alanyl-D-glutamate (R02783, EC 6.3.2.9). Catalysed by UDP-N-acetylmuramoylalanine--D-glutamate ligase: Theos_1125.
* UDP-N-acetylmuramoyl-L-alanyl-gamma-D-glutamyl-L-lysine + D-Alanyl-D-alanine => UDPMurNAc(oyl-L-Ala-D-gamma-Glu-L-Lys-D-Ala-D-Ala). ATP + UDP-N-acetylmuramoyl-L-alanyl-gamma-D-glutamyl-L-lysine + D-Alanyl-D-alanine <=> ADP + Orthophosphate + UDPMurNAc(oyl-L-Ala-D-gamma-Glu-L-Lys-D-Ala-D-Ala) (R04573, EC 6.3.2.10). Catalysed by UDP-N-acetylmuramoyl-tripeptide--D-alanyl-D-alanine ligase: Theos_1122.
* UDPMurNAc(oyl-L-Ala-D-gamma-Glu-L-Lys-D-Ala-D-Ala) + di-trans,poly-cis-Undecaprenyl phosphate => MurAc(oyl-L-Ala-D-gamma-Glu-L-Lys-D-Ala-D-Ala)-diphospho-undecaprenol. UDPMurNAc(oyl-L-Ala-D-gamma-Glu-L-Lys-D-Ala-D-Ala) + di-trans,poly-cis-Undecaprenyl phosphate <=> UMP + MurAc(oyl-L-Ala-D-gamma-Glu-L-Lys-D-Ala-D-Ala)-diphospho-undecaprenol (R05629, EC 2.7.8.13). Catalysed by phospho-N-acetylmuramoyl-pentapeptide-transferase: Theos_1124.
* MurAc(oyl-L-Ala-D-gamma-Glu-L-Lys-D-Ala-D-Ala)-diphospho-undecaprenol => Undecaprenyl-diphospho-N-acetylmuramoyl-(N-acetylglucosamine)-L-alanyl-gamma-D-glutamyl-L-lysyl-D-alanyl-D-alanine. MurAc(oyl-L-Ala-D-gamma-Glu-L-Lys-D-Ala-D-Ala)-diphospho-undecaprenol + UDP-N-acetyl-alpha-D-glucosamine <=> Undecaprenyl-diphospho-N-acetylmuramoyl-(N-acetylglucosamine)-L-alanyl-gamma-D-glutamyl-L-lysyl-D-alanyl-D-alanine + UDP (R05662, EC 2.4.1.227). Catalysed by UDP-N-acetylglucosamine--N-acetylmuramyl-(pentapeptide) pyrophosphoryl-undecaprenol N-acetylglucosamine transferase: Theos_1127.
* UDP-N-acetylmuramoyl-L-alanyl-D-glutamate => UDP-N-acetylmuramoyl-L-alanyl-gamma-D-glutamyl-meso-2,6-diaminopimelate. ATP + UDP-N-acetylmuramoyl-L-alanyl-D-glutamate + meso-2,6-Diaminoheptanedioate <=> ADP + Orthophosphate + UDP-N-acetylmuramoyl-L-alanyl-gamma-D-glutamyl-meso-2,6-diaminopimelate (R02788, EC 6.3.2.13). Catalysed by UDP-N-acetylmuramoyl-L-alanyl-D-glutamate--2,6-diaminopimelate ligase: Theos_1717.
* UDP-N-acetylmuramoyl-L-alanyl-gamma-D-glutamyl-meso-2,6-diaminopimelate + D-Alanyl-D-alanine => UDP-N-acetylmuramoyl-L-alanyl-D-glutamyl-6-carboxy-L-lysyl-D-alanyl-D-alanine. ATP + UDP-N-acetylmuramoyl-L-alanyl-gamma-D-glutamyl-meso-2,6-diaminopimelate + D-Alanyl-D-alanine <=> ADP + Orthophosphate + UDP-N-acetylmuramoyl-L-alanyl-D-glutamyl-6-carboxy-L-lysyl-D-alanyl-D-alanine (R04617, EC 6.3.2.10). Catalysed by UDP-N-acetylmuramoyl-tripeptide--D-alanyl-D-alanine ligase: Theos_1122.
* UDP-N-acetylmuramoyl-L-alanyl-D-glutamyl-6-carboxy-L-lysyl-D-alanyl-D-alanine + di-trans,poly-cis-Undecaprenyl phosphate => Undecaprenyl-diphospho-N-acetylmuramoyl-L-alanyl-D-glutamyl-meso-2,6-diaminopimeloyl-D-alanyl-D-alanine. UDP-N-acetylmuramoyl-L-alanyl-D-glutamyl-6-carboxy-L-lysyl-D-alanyl-D-alanine + di-trans,poly-cis-Undecaprenyl phosphate <=> UMP + Undecaprenyl-diphospho-N-acetylmuramoyl-L-alanyl-D-glutamyl-meso-2,6-diaminopimeloyl-D-alanyl-D-alanine (R05630, EC 2.7.8.13). Catalysed by phospho-N-acetylmuramoyl-pentapeptide-transferase: Theos_1124.
* Undecaprenyl-diphospho-N-acetylmuramoyl-L-alanyl-D-glutamyl-meso-2,6-diaminopimeloyl-D-alanyl-D-alanine => Undecaprenyl-diphospho-N-acetylmuramoyl-(N-acetylglucosamine)-L-alanyl-D-glutamyl-meso-2,6-diaminopimeloyl-D-alanyl-D-alanine. Undecaprenyl-diphospho-N-acetylmuramoyl-L-alanyl-D-glutamyl-meso-2,6-diaminopimeloyl-D-alanyl-D-alanine + UDP-N-acetyl-alpha-D-glucosamine <=> Undecaprenyl-diphospho-N-acetylmuramoyl-(N-acetylglucosamine)-L-alanyl-D-glutamyl-meso-2,6-diaminopimeloyl-D-alanyl-D-alanine + UDP (R05032, EC 2.4.1.227). Catalysed by UDP-N-acetylglucosamine--N-acetylmuramyl-(pentapeptide) pyrophosphoryl-undecaprenol N-acetylglucosamine transferase: Theos_1127.
* UDP-N-acetyl-3-(1-carboxyvinyl)-D-glucosamine => UDP-N-acetylmuramate. UDP-N-acetylmuramate + NADP+ <=> UDP-N-acetyl-3-(1-carboxyvinyl)-D-glucosamine + NADPH + H+ (R03192, EC 1.3.1.98). Catalysed by UDP-N-acetylmuramate dehydrogenase: Theos_1129.
* D-Alanine <=> D-Alanyl-D-alanine. ATP + 2 D-Alanine <=> ADP + Orthophosphate + D-Alanyl-D-alanine (R01150, EC 6.3.2.4). Catalysed by D-alanine-D-alanine ligase: Theos_0658.
* di-trans,poly-cis-Undecaprenyl diphosphate => di-trans,poly-cis-Undecaprenyl phosphate. di-trans,poly-cis-Undecaprenyl diphosphate + H2O <=> di-trans,poly-cis-Undecaprenyl phosphate + Orthophosphate (R05627, EC 3.6.1.27). Catalysed by undecaprenyl-diphosphatase: Theos_2071.

## Other genes on the map
* Theos_1126: bacterial cell division membrane protein [K03588; EC 2.4.99.28]
* Theos_1261: rod shape-determining protein RodA [K05837; EC 2.4.99.28]
* Theos_1209: cell division protein FtsI/penicillin-binding protein 2 [K05515; EC 3.4.16.4]
* Theos_1121: cell division protein FtsI/penicillin-binding protein 2 [K03587; EC 3.4.16.4]
